NADPH repair (eukaryotes)

Organism: Dianthus caryophyllus
Source: CarnationCyc enzyme list, placed on PMN pathways by enzyme name (computationally predicted pathway/genome database)

Steps:
1. NADPH + H2O => (S)-NADPHX (RXN-20457; spontaneous)
   follows step 2
2. ATP + (S)-NADPHX => NADPH + ADP + phosphate + H+ (EC 4.2.1.93; RXN-13139)
   enzyme: ATP-dependent NADPH-hydrate dehydratase, encoded by DCA662
   follows step 4
3. NADPH + H2O => (R)-NADPHX (RXN-20456; spontaneous)
4. (R)-NADPHX => (S)-NADPHX (EC 5.1.99.6; RXN-13142)
   enzyme: NADPHX epimerase, encoded by DCA28500, DCA28501, DCA41975, DCA41976, DCA33978, DCA33979

Genes (7): DCA662, DCA28500, DCA28501, DCA41975, DCA41976, DCA33978, DCA33979

Identifier: PWY-8137
Pathway class: Generation of Precursor Metabolites and Energy
Expected taxonomic range: Eukaryota
References: PMID 21994945

Summary (from the reference record of this pathway):
NADPHX is a hydrated form of NADPH, where the hydroxyl group is attached at position 6 of the nicotinamide moiety. NAD(P)H spontaneously hydrates to both the (6S)- and (6R)- isomers. NADHX and NADPHX are inhibitors of several dehydrogenases [PMID 9851831] and it is thus important to eliminate them. This is achieved in eukaryotes by the combined action of two enzymes: EC 4.2.1.93, converts (S)-NADPHX back to NADPH at the expense of ATP. Since both (S)-NADPHX and (R)-NADPHX are formed, but the dehydratase can only dehydrate the S-form, a second enzyme, EC 5.1.99.6, epimerizes the R form to a 60:40 ratio of S/R forms [PMID 21994945]. In prokaryotes the two activities are catalyzed by a single bifunctional enzyme. The dehydratase activity of the prokaryotic enzyme is ADP-dependent, unlike the ATP-dependent eukaryotic enzyme [PMID 21994945] (see NADPH repair (prokaryotes)).
